Viral life cycle - HIV-1 - Phodopus roborovskii (desert hamster)
KEGG pathway prob03250
Organism: Phodopus roborovskii (desert hamster) (Eukaryotes > Animals > Mammals > Rodents)
Derived from the reference map by orthology, which does not show that the pathway is active here.
Class: Genetic Information Processing > Information processing in viruses

## Interactions and regulation (reference wiring, genes placed by orthology)
- Key: -> activation, -| inhibition, => induced expression, =| repressed expression, --- binding, -+- dissociation, ..> indirect effect, -/- lost interaction, ... state change.
- Hgs --- Tsg101
- Ppia group (Ppia, 127218675 [PPIA], 127228654 [PPIA], 127231415 [PPIA], 127231640 [PPIA], 127236652 [PPIA], 127237409 [PPIA]) --- Tnpo3
- Tnpo3 --- Cpsf6/Cpsf7
- Cpsf6/Cpsf7 --- Tnpo3
- Tnpo3 --- Ppia group
- Aff4 --- Cdk9; Ccnt1/Ccnt2; Ell group (Ell, Ell2, Ell3, 127214452 [ELL]); Mllt1/Mllt3
- Cdk9 phosphorylates Nelfa group (Nelfa, Nelfb, Nelfcd, 127219443 [WHSC2]) and Supt4h1/Supt5h

## Genes
- Furin (127238152): furin isoform X1 [K01349; EC 3.4.21.75]
- Cdk9 (127222780): cyclin-dependent kinase 9 [K02211; EC 2.7.11.22, 2.7.11.23]
- 127218675: peptidyl-prolyl cis-trans isomerase A [K03767; EC 5.2.1.8]
- 127228654: peptidyl-prolyl cis-trans isomerase A-like [K03767; EC 5.2.1.8]
- 127231415: peptidyl-prolyl cis-trans isomerase A-like [K03767; EC 5.2.1.8]
- 127231640: peptidyl-prolyl cis-trans isomerase A-like [K03767; EC 5.2.1.8]
- Ppia (127233873): peptidyl-prolyl cis-trans isomerase A [K03767; EC 5.2.1.8]
- 127236652: peptidyl-prolyl cis-trans isomerase A [K03767; EC 5.2.1.8]
- 127237409: peptidyl-prolyl cis-trans isomerase A-like [K03767; EC 5.2.1.8]
- 127234378: C-C chemokine receptor type 5 [K04180]
- Cxcr4 (127236416): C-X-C chemokine receptor type 4 isoform X1 [K04189]
- Crebbp (127219616): CREB-binding protein isoform X1 [K04498; EC 2.3.1.48]
- Ep300 (127225831): histone acetyltransferase p300 isoform X1 [K04498; EC 2.3.1.48]
- Kat2a (127215985): histone acetyltransferase KAT2A isoform X1 [K06062; EC 2.3.1.48]
- Kat2b (127236516): histone acetyltransferase KAT2B isoform X1 [K06062; EC 2.3.1.48]
- Cd4 (127213006): T-cell surface glycoprotein CD4 [K06454]
- Bst2 (127217232): bone marrow stromal cell antigen 2 [K06731]
- Pin1 (127231430): peptidyl-prolyl cis-trans isomerase NIMA-interacting 1 [K09578; EC 5.2.1.8]
- Map1s (127217223): microtubule-associated protein 1 [K10429]
- Map1b (127220951): microtubule-associated protein 1 [K10429]
- Map1a (127221570): microtubule-associated protein 1 [K10429]
- Smarcb1 (127224114): SWI/SNF-related matrix-associated actin-dependent regulator of chromatin subfamily B member 1 isoform X1 [K11648]
- 127223979: E3 SUMO-protein ligase RanBP2 [K12172; EC 2.3.2.-]
- Hgs (127220194): hepatocyte growth factor-regulated tyrosine kinase substrate [K12182]
- Tsg101 (127213693): ESCRT-I complex subunit TSG101 [K12183]
- Chmp4b (127228174): charged multivesicular body protein 4A/B [K12194]
- Chmp6 (127220064): charged multivesicular body protein 6 [K12195]
- Vps4a (127234494): vacuolar protein-sorting-associated protein 4 [K12196]
- Vps4b (127236277): vacuolar protein-sorting-associated protein 4 [K12196]
- Pdcd6ip (127234525): programmed cell death 6-interacting protein [K12200]
- Xpo1 (127233957): exportin-1 [K14290]
- Nup153 (127229276): nuclear pore complex protein Nup153 [K14296]
- Cpsf6 (127215725): cleavage and polyadenylation specificity factor subunit 6/7 [K14398]
- Cpsf7 (127228850): cleavage and polyadenylation specificity factor subunit 6/7 [K14398]
- 127227568: interferon-induced GTP-binding protein Mx2 [K14754]
- Supt4h1 (127226520): transcription elongation factor SPT4 [K15171]
- Supt5h (127238864): transcription elongation factor SPT5 [K15172]
- 127219443: negative elongation factor A [K15179]
- Nelfa (127233689): negative elongation factor A [K15179]
- Nelfb (127222572): negative elongation factor B [K15180]
- Nelfcd (127222810): negative elongation factor C/D [K15181]
- 127214452: RNA polymerase II elongation factor ELL [K15183]
- Ell (127217199): RNA polymerase II elongation factor ELL [K15183]
- Ell2 (127220885): RNA polymerase II elongation factor ELL [K15183]
- Ell3 (127221563): RNA polymerase II elongation factor ELL [K15183]
- Aff4 (127219292): AF4/FMR2 family member 4 [K15185]
- Mllt1 (127216787): YEATS domain-containing protein 1/3 [K15187]
- Mllt3 (127224919): YEATS domain-containing protein 1/3 [K15187]
- Ccnt1 (127226027): cyclin T [K15188]
- Ccnt2 (127236461): cyclin T [K15188]
- Tnpo3 (127215390): transportin-3 [K15436]
- Bicd1 (127213155): protein bicaudal D [K18739]
- Bicd2 (127229247): protein bicaudal D [K18739]
- Apobec3b (127225795): C->U-editing enzyme APOBEC3 [K18750; EC 3.5.4.-]
- Samhd1 (127224617): deoxynucleoside triphosphate triphosphohydrolase SAMHD1 [K22544; EC 3.1.5.-]
- 127220628: PC4 and SFRS1-interacting protein [K25057]
- Psip1 (127224908): PC4 and SFRS1-interacting protein [K25057]
- Serinc5 (127221067): serine incorporator 5 [K25655]
- Serinc3 (127224018): serine incorporator 3 [K25661]
- Fez1 (127231365): fasciculation and elongation protein zeta-1 [K25663]
- Mdfic (127215331): MyoD family inhibitor domain-containing protein [K27688]
